MapMan bin: Vesicle trafficking > post-Golgi trafficking > vesicle tethering > RAB-GTPase activities > H-class RAB GTPase
Species: Eragrostis curvula
Database: MapMan bin assignment (PLAZA 5.0)
Identifier: 22.3.4.1.8
Parent bin: Vesicle trafficking > post-Golgi trafficking > vesicle tethering > RAB-GTPase activities

Genes assigned to this bin (3):
- EJB05_07730
- EJB05_11134
- EJB05_12460
